One subsystem of 1689270.3 (emmamglass/ProbioticsAndWomensHealth), a genome-scale metabolic model of Intestinimonas timonensis: 8 reactions and 14 genes.
The model file names no subsystems; reactions are grouped by the subsystem or pathway that their identifiers have in BiGG, VMH, KEGG or MetaCyc, so a group may be only a fragment of its pathway.
Identifiers like acac:EYQ97_00785 are KEGG genes, often of other species, which seem to stand in for this genome's matching genes.

1. Butanoyl-CoA:oxygen 2-oxidoreductase, EC 1.3.3.6, 1.3.8.1, 1.3.99.-
   FAD + Butyryl-CoA <-> Crotonyl-CoA + FADH2  (cytosol)
   Genes: acac:EYQ97_00785 or acac:EYQ97_11995 or fnu:FN1424 or ccoh:SAMEA4530647_2130 or cls:CXIVA_02340 or bprl:CL2_16190 or dalk:DSCA_58830

2. Probable Enoyl-Coa Hydratase/Isomerase, EC 4.2.1.-, 4.2.1.17, 4.2.1.55
   H2O + Crotonyl-CoA <-> (S)-3-Hydroxybutyryl-CoA  (cytosol)
   Genes: capr:EQM14_04565 or pir:VN12_13235 or ibu:IB211_01468c or ibu:IB211_02504

3. Acetyl-Coa C-Acyltransferase, Putative / 3-Ketoacyl-Coa Thiolase, Putative, EC 2.3.1.9
   2 Acetyl-CoA <-> CoA + Acetoacetyl-CoA  (cytosol)
   Genes: fpla:A4U99_00290

4. primary_alcohol:NAD+ oxidoreductase, EC 1.1.1.1, 1.1.1.71
   1-Alcohol + NAD <-> NADH + H+ + RCHO  (cytosol)
   Genes: bfr:BF1290

5. Aldehyde:NAD+ oxidoreductase, EC 1.2.1.3, 1.2.1.5
   H2O + NAD + RCHO <-> Fatty acid + NADH + 2 H+  (cytosol)
   Genes: ibu:IB211_02280

6. Lauroyl-CoA:(acceptor) 2,3-oxidoreductase, EC 1.3.3.6, 1.3.99.-, 1.3.99.13
   (2E)-Dodecenoyl-CoA + FADH2 -> Lauroyl-CoA + FAD  (cytosol)
   Genes: dalk:DSCA_58830

7. Octanoyl-CoA:oxygen 2-oxidoreductase, EC 1.3.3.6, 1.3.99.-, 1.3.99.13
   (2E)-Octenoyl-CoA + FADH2 -> Octanoyl-CoA + FAD  (cytosol)
   Genes: dalk:DSCA_58830

8. Decanoyl-CoA:(acceptor) 2,3-oxidoreductase, EC 1.3.3.6, 1.3.99.-, 1.3.99.13
   (2E)-Decenoyl-CoA + FADH2 -> Decanoyl-CoA + FAD  (cytosol)
   Genes: dalk:DSCA_58830

Subsystem: Fatty Acid Degradation